A KEGG organism pathway
Organism: Aeromicrobium senzhongii (Prokaryotes > Bacteria > Actinomycetota > Aeromicrobium)
The steps and any description are KEGG's general ones. This genome's genes are matched to them by orthology.

Reactions:
* Phosphatidate => CDP-diacylglycerol. CTP + Phosphatidate <=> Diphosphate + CDP-diacylglycerol (R01799, EC 2.7.7.41). Catalysed by phosphatidate cytidylyltransferase: H9L21_09580.
* sn-Glycero-3-phosphocholine => sn-Glycerol 3-phosphate + Choline. sn-Glycero-3-phosphocholine + H2O <=> Choline + sn-Glycerol 3-phosphate (R01030, EC 3.1.4.46). Catalysed by glycerophosphoryl diester phosphodiesterase: H9L21_12845, H9L21_01725, H9L21_04935, H9L21_08055.
* sn-Glycerol 3-phosphate <=> Glycerone phosphate. sn-Glycerol 3-phosphate + NAD+ <=> Glycerone phosphate + NADH + H+ (R00842, EC 1.1.1.94). Catalysed by glycerol-3-phosphate dehydrogenase (NAD(P)+): H9L21_05230.
* 1-Acyl-sn-glycerol 3-phosphate => Phosphatidate. Phosphatidate + CoA <=> 1-Acyl-sn-glycerol 3-phosphate + Acyl-CoA (R02241, EC 2.3.1.51). Catalysed by 1-acyl-sn-glycerol-3-phosphate acyltransferase: H9L21_05930.
* sn-Glycerol 3-phosphate <=> Glycerone phosphate. sn-Glycerol 3-phosphate + NADP+ <=> Glycerone phosphate + NADPH + H+ (R00844, EC 1.1.1.94). Catalysed by glycerol-3-phosphate dehydrogenase (NAD(P)+): H9L21_05230.
* sn-Glycerol 3-phosphate <=> Glycerone phosphate. sn-Glycerol 3-phosphate + FAD <=> Glycerone phosphate + FADH2 (R00848, EC 1.1.5.3). Catalysed by glycerol-3-phosphate dehydrogenase: H9L21_04280.
* sn-Glycerol 3-phosphate => CDP-glycerol. CTP + sn-Glycerol 3-phosphate <=> Diphosphate + CDP-glycerol (R00856, EC 2.7.7.39). Catalysed by glycerol-3-phosphate cytidylyltransferase: H9L21_13145, H9L21_01405.
* sn-Glycero-3-phosphoethanolamine => Ethanolamine + sn-Glycerol 3-phosphate. sn-Glycero-3-phosphoethanolamine + H2O <=> Ethanolamine + sn-Glycerol 3-phosphate (R01470, EC 3.1.4.46). Catalysed by glycerophosphoryl diester phosphodiesterase: H9L21_12845, H9L21_01725, H9L21_04935, H9L21_08055.
* CDP-diacylglycerol + Phosphatidylglycerol => Cardiolipin. Phosphatidylglycerol + CDP-diacylglycerol <=> Cardiolipin + CMP (R02030, EC 2.7.8.41). Catalysed by cardiolipin synthase (CMP-forming): H9L21_07800.
* Phosphatidylglycerol => Cardiolipin. 2 Phosphatidylglycerol <=> Cardiolipin + Glycerol (R07390, EC 2.7.8.-). Catalysed by cardiolipin synthase A/B: H9L21_09440, cls (H9L21_10715).

This pathway is Glycerophospholipid metabolism - Aeromicrobium senzhongii.
KEGG pathway asez00564
Class: Metabolism > Lipid metabolism
